Organism: Alterirhizorhabdus solaris. Proteins placed by automatic annotation (unreviewed entries).

Member: dTDP-4-dehydrorhamnose 3,5-epimerase (EC 5.1.3.13). Genes: rfbC (FOY91_05075, A0A558R9Q3)
  dTDP-4-dehydro-6-deoxy-alpha-D-glucose = dTDP-4-dehydro-beta-L-rhamnose [RHEA:16969]
Member: dTDP-4-dehydrorhamnose reductase (EC 1.1.1.133). Genes: rfbD (FOY91_15835, A0A558QXM6)
  dTDP-beta-L-rhamnose + NADP(+) = dTDP-4-dehydro-beta-L-rhamnose + NADPH + H(+) [RHEA:21796]

Pathway: dTDP-L-rhamnose biosynthesis (carbohydrate biosynthesis) in Alterirhizorhabdus solaris.
